Pathway: Peptidoglycan biosynthesis - Lysinibacillus fusiformis
KEGG pathway lfu00550
Organism: Lysinibacillus fusiformis (Prokaryotes > Bacteria > Bacilli > Lysinibacillus)
Genes are placed on KEGG's reference pathway by orthology. The organism may not use every step.
Class: Metabolism > Glycan biosynthesis and metabolism

[Reactions]
* UDP-N-acetyl-alpha-D-glucosamine => UDP-N-acetyl-3-(1-carboxyvinyl)-D-glucosamine. Phosphoenolpyruvate + UDP-N-acetyl-alpha-D-glucosamine <=> UDP-N-acetyl-3-(1-carboxyvinyl)-D-glucosamine + Orthophosphate (R00660, EC 2.5.1.7). Catalysed by UDP-N-acetylglucosamine 1-carboxyvinyltransferase: HR49_20935, HR49_21105.
* UDP-N-acetyl-3-(1-carboxyvinyl)-D-glucosamine => UDP-N-acetylmuramate. UDP-N-acetylmuramate + NAD+ <=> UDP-N-acetyl-3-(1-carboxyvinyl)-D-glucosamine + NADH + H+ (R03191, EC 1.3.1.98). Catalysed by UDP-N-acetylmuramate dehydrogenase: murB (HR49_02500).
* UDP-N-acetylmuramate => UDP-N-acetylmuramoyl-L-alanine. ATP + UDP-N-acetylmuramate + L-Alanine <=> ADP + Orthophosphate + UDP-N-acetylmuramoyl-L-alanine (R03193, EC 6.3.2.8). Catalysed by UDP-N-acetylmuramate--alanine ligase: HR49_06130.
* UDP-N-acetylmuramoyl-L-alanine => UDP-N-acetylmuramoyl-L-alanyl-D-glutamate. ATP + UDP-N-acetylmuramoyl-L-alanine + D-Glutamate <=> ADP + Orthophosphate + UDP-N-acetylmuramoyl-L-alanyl-D-glutamate (R02783, EC 6.3.2.9). Catalysed by UDP-N-acetylmuramoylalanine--D-glutamate ligase: murD (HR49_19045).
* UDP-N-acetylmuramoyl-L-alanyl-D-glutamate => UDP-N-acetylmuramoyl-L-alanyl-gamma-D-glutamyl-L-lysine. ATP + UDP-N-acetylmuramoyl-L-alanyl-D-glutamate + L-Lysine <=> ADP + Orthophosphate + UDP-N-acetylmuramoyl-L-alanyl-gamma-D-glutamyl-L-lysine (R02786, EC 6.3.2.7). Catalysed by UDP-N-acetylmuramoyl-L-alanyl-D-glutamate-L-lysine ligase: HR49_19765.
* UDP-N-acetylmuramoyl-L-alanyl-gamma-D-glutamyl-L-lysine + D-Alanyl-D-alanine => UDPMurNAc(oyl-L-Ala-D-gamma-Glu-L-Lys-D-Ala-D-Ala). ATP + UDP-N-acetylmuramoyl-L-alanyl-gamma-D-glutamyl-L-lysine + D-Alanyl-D-alanine <=> ADP + Orthophosphate + UDPMurNAc(oyl-L-Ala-D-gamma-Glu-L-Lys-D-Ala-D-Ala) (R04573, EC 6.3.2.10). Catalysed by UDP-N-acetylmuramoyl-tripeptide--D-alanyl-D-alanine ligase: HR49_14740, HR49_14745, HR49_02615.
* UDPMurNAc(oyl-L-Ala-D-gamma-Glu-L-Lys-D-Ala-D-Ala) + di-trans,poly-cis-Undecaprenyl phosphate => MurAc(oyl-L-Ala-D-gamma-Glu-L-Lys-D-Ala-D-Ala)-diphospho-undecaprenol. UDPMurNAc(oyl-L-Ala-D-gamma-Glu-L-Lys-D-Ala-D-Ala) + di-trans,poly-cis-Undecaprenyl phosphate <=> UMP + MurAc(oyl-L-Ala-D-gamma-Glu-L-Lys-D-Ala-D-Ala)-diphospho-undecaprenol (R05629, EC 2.7.8.13). Catalysed by phospho-N-acetylmuramoyl-pentapeptide-transferase: HR49_19050.
* MurAc(oyl-L-Ala-D-gamma-Glu-L-Lys-D-Ala-D-Ala)-diphospho-undecaprenol => Undecaprenyl-diphospho-N-acetylmuramoyl-(N-acetylglucosamine)-L-alanyl-gamma-D-glutamyl-L-lysyl-D-alanyl-D-alanine. MurAc(oyl-L-Ala-D-gamma-Glu-L-Lys-D-Ala-D-Ala)-diphospho-undecaprenol + UDP-N-acetyl-alpha-D-glucosamine <=> Undecaprenyl-diphospho-N-acetylmuramoyl-(N-acetylglucosamine)-L-alanyl-gamma-D-glutamyl-L-lysyl-D-alanyl-D-alanine + UDP (R05662, EC 2.4.1.227). Catalysed by UDP-N-acetylglucosamine--N-acetylmuramyl-(pentapeptide) pyrophosphoryl-undecaprenol N-acetylglucosamine transferase: HR49_12725.
* UDP-N-acetylmuramoyl-L-alanyl-D-glutamate => UDP-N-acetylmuramoyl-L-alanyl-gamma-D-glutamyl-meso-2,6-diaminopimelate. ATP + UDP-N-acetylmuramoyl-L-alanyl-D-glutamate + meso-2,6-Diaminoheptanedioate <=> ADP + Orthophosphate + UDP-N-acetylmuramoyl-L-alanyl-gamma-D-glutamyl-meso-2,6-diaminopimelate (R02788, EC 6.3.2.13). Catalysed by UDP-N-acetylmuramoyl-L-alanyl-D-glutamate--2,6-diaminopimelate ligase: HR49_19175.
* UDP-N-acetylmuramoyl-L-alanyl-gamma-D-glutamyl-meso-2,6-diaminopimelate + D-Alanyl-D-alanine => UDP-N-acetylmuramoyl-L-alanyl-D-glutamyl-6-carboxy-L-lysyl-D-alanyl-D-alanine. ATP + UDP-N-acetylmuramoyl-L-alanyl-gamma-D-glutamyl-meso-2,6-diaminopimelate + D-Alanyl-D-alanine <=> ADP + Orthophosphate + UDP-N-acetylmuramoyl-L-alanyl-D-glutamyl-6-carboxy-L-lysyl-D-alanyl-D-alanine (R04617, EC 6.3.2.10). Catalysed by UDP-N-acetylmuramoyl-tripeptide--D-alanyl-D-alanine ligase: HR49_14740, HR49_14745, HR49_02615.
* UDP-N-acetylmuramoyl-L-alanyl-D-glutamyl-6-carboxy-L-lysyl-D-alanyl-D-alanine + di-trans,poly-cis-Undecaprenyl phosphate => Undecaprenyl-diphospho-N-acetylmuramoyl-L-alanyl-D-glutamyl-meso-2,6-diaminopimeloyl-D-alanyl-D-alanine. UDP-N-acetylmuramoyl-L-alanyl-D-glutamyl-6-carboxy-L-lysyl-D-alanyl-D-alanine + di-trans,poly-cis-Undecaprenyl phosphate <=> UMP + Undecaprenyl-diphospho-N-acetylmuramoyl-L-alanyl-D-glutamyl-meso-2,6-diaminopimeloyl-D-alanyl-D-alanine (R05630, EC 2.7.8.13). Catalysed by phospho-N-acetylmuramoyl-pentapeptide-transferase: HR49_19050.
* Undecaprenyl-diphospho-N-acetylmuramoyl-L-alanyl-D-glutamyl-meso-2,6-diaminopimeloyl-D-alanyl-D-alanine => Undecaprenyl-diphospho-N-acetylmuramoyl-(N-acetylglucosamine)-L-alanyl-D-glutamyl-meso-2,6-diaminopimeloyl-D-alanyl-D-alanine. Undecaprenyl-diphospho-N-acetylmuramoyl-L-alanyl-D-glutamyl-meso-2,6-diaminopimeloyl-D-alanyl-D-alanine + UDP-N-acetyl-alpha-D-glucosamine <=> Undecaprenyl-diphospho-N-acetylmuramoyl-(N-acetylglucosamine)-L-alanyl-D-glutamyl-meso-2,6-diaminopimeloyl-D-alanyl-D-alanine + UDP (R05032, EC 2.4.1.227). Catalysed by UDP-N-acetylglucosamine--N-acetylmuramyl-(pentapeptide) pyrophosphoryl-undecaprenol N-acetylglucosamine transferase: HR49_12725.
* UDP-N-acetyl-3-(1-carboxyvinyl)-D-glucosamine => UDP-N-acetylmuramate. UDP-N-acetylmuramate + NADP+ <=> UDP-N-acetyl-3-(1-carboxyvinyl)-D-glucosamine + NADPH + H+ (R03192, EC 1.3.1.98). Catalysed by UDP-N-acetylmuramate dehydrogenase: murB.
* D-Alanine <=> D-Alanyl-D-alanine. ATP + 2 D-Alanine <=> ADP + Orthophosphate + D-Alanyl-D-alanine (R01150, EC 6.3.2.4). Catalysed by D-alanine-D-alanine ligase: HR49_01615, ddl (HR49_02610).
* di-trans,poly-cis-Undecaprenol => di-trans,poly-cis-Undecaprenyl phosphate. ATP + di-trans,poly-cis-Undecaprenol <=> ADP + di-trans,poly-cis-Undecaprenyl phosphate (R05626, EC 2.7.1.66). Catalysed by undecaprenol kinase: HR49_07965.
* trans,trans-Farnesyl diphosphate => di-trans,poly-cis-Undecaprenyl diphosphate. trans,trans-Farnesyl diphosphate + 8 Isopentenyl diphosphate <=> di-trans,poly-cis-Undecaprenyl diphosphate + 8 Diphosphate (R06447, EC 2.5.1.31). Catalysed by undecaprenyl diphosphate synthase: HR49_18330.
* di-trans,poly-cis-Undecaprenyl diphosphate => di-trans,poly-cis-Undecaprenyl phosphate. di-trans,poly-cis-Undecaprenyl diphosphate + H2O <=> di-trans,poly-cis-Undecaprenyl phosphate + Orthophosphate (R05627, EC 3.6.1.27). Catalysed by undecaprenyl-diphosphatase: HR49_08925, HR49_21795; undecaprenyl-diphosphatase: HR49_02420, HR49_15480.

[Other genes on the map]
* HR49_16050: penicillin-binding protein 1A [K05366; EC 2.4.99.28, 3.4.16.4]
* HR49_05385: penicillin-binding protein [K18770; EC 2.4.99.28, 3.4.16.4]
* HR49_21235: penicillin-binding protein [K21464; EC 2.4.99.28, 3.4.16.4]
* HR49_19060: penicillin-binding protein [K08724]
* HR49_19055: stage V sporulation protein D [K08384]
* HR49_08310: penicillin-binding protein [K21465]
* HR49_23800: D-alanyl-D-alanine carboxypeptidase [K07258; EC 3.4.16.4]
* HR49_17125: D-Ala-D-Ala carboxypeptidase [K07258; EC 3.4.16.4]
* HR49_01295: D-alanyl-D-alanine carboxypeptidase [K07258; EC 3.4.16.4]
* HR49_10235: penicillin-binding protein [K07258; EC 3.4.16.4]
* HR49_17635: D-alanyl-D-alanine carboxypeptidase [K07258; EC 3.4.16.4]
* HR49_02585: D-alanyl-D-alanine carboxypeptidase [K07260; EC 3.4.17.14]
* HR49_06205: peptidoglycan glycosyltransferase [K03693]
